Protein translocation > nucleus > nucleocytoplasmic transport > nuclear pore complex (NPC) > outer ring > scaffold nucleoporin (NUP133)
Schrenkiella parvula, MapMan bin assignment (PLAZA 5.0)

Identifier: 23.5.1.1.1.3
Parent bin: Protein translocation > nucleus > nucleocytoplasmic transport > nuclear pore complex (NPC) > outer ring

Genes assigned to this bin (1):
- Sp3g23610
